One subsystem of EMBL GEMs Caenispirillum salinarum AK4, a genome-scale metabolic model of Caenispirillum salinarum AK4: 7 reactions and 5 genes.
The model file names no subsystems; reactions are grouped by the subsystem or pathway that their identifiers have in BiGG, VMH, KEGG or MetaCyc, so a group may be only a fragment of its pathway.

reaction | equation | compartment | EC | gene rule | PMID
Aldehyde dehydrogenase  propanal  NAD | H2O + NAD+ + Propanal → 2 H+ + NADH + Propionate (n-C3:0) | cytosol | - | WP_009540090.1 | -
Aldehyde dehydrogenase  aminoacetaldehyde  NAD | H2O + NAD+ + Aminoacetaldehyde → Glycine + H+ + NADH | cytosol | - | WP_009540090.1 | -
Aldehyde dehydrogenase  hexanal  NAD | H2O + NAD+ + Hexanal → 2 H+ + Hexanoate (n-C6:0) + NADH | cytosol | 1.2.1.3, 1.2.1.36, 1.2.1.48 | WP_009540090.1 | -
FORAMD | H2O + Formamide → Formate + Ammonium | cytosol | 3.5.1.49 | WP_009539003.1 | -
Glyoxalate carboligase | 2 Glyoxylate + H+ → CO2 + 2 Hydroxy 3 oxopropanoate | cytosol | 4.1.1.47 | WP_043643846.1 | -
2 hydroxy 3 oxopropionate reductase  NAD | (R)-Glycerate + NAD+ ⇌ H+ + NADH + 2 Hydroxy 3 oxopropanoate | cytosol | 1.1.1, 1.1.1.60 | WP_009539970.1 | -
Maltodextrin glucosidase  dextrin | 2 H2O + Dextrin → 2 D-Glucose | cytosol | - | WP_009539072.1 | -

Genes: WP_009540090.1, WP_009539003.1, WP_043643846.1, WP_009539970.1, WP_009539072.1

Subsystem: Carbohydrates and related molecules